# Ascorbate and aldarate metabolism - Halorientalis pallida MBLA0170
KEGG pathway hpal00053
Organism: Halorientalis pallida MBLA0170
Genes are placed on KEGG's reference pathway by orthology. The organism may not use every step.
Only part of this genome's gene assignments is listed here.
Class: Metabolism > Carbohydrate metabolism

Reactions
- UDP-glucose => UDP-glucuronate. UDP-glucose + H2O + 2 NAD+ <=> UDP-glucuronate + 2 NADH + 2 H+ (R00286, EC 1.1.1.22). Catalysed by UDPglucose 6-dehydrogenase: aglM (ACOZ4N_17820).
